Pathway: Tyrosine metabolism - Musicola paradisiaca
KEGG pathway dda00350
Organism: Musicola paradisiaca (Prokaryotes > Bacteria > Enterobacteria > Musicola)
Derived from the reference map by orthology, which does not show that the pathway is active here.
Class: Metabolism > Amino acid metabolism

Reactions:
L-Tyrosine <=> 3-(4-Hydroxyphenyl)pyruvate. L-Tyrosine + 2-Oxoglutarate <=> 3-(4-Hydroxyphenyl)pyruvate + L-Glutamate (R00734, EC 2.6.1.1, 2.6.1.57, 2.6.1.9). Catalysed by aspartate aminotransferase: Dd703_1457; aspartate aminotransferase: Dd703_1635; histidinol-phosphate aminotransferase: Dd703_2229; aromatic-amino-acid transaminase: Dd703_0735.
3-(4-Hydroxyphenyl)pyruvate => Homogentisate. 3-(4-Hydroxyphenyl)pyruvate + Oxygen <=> Homogentisate + CO2 (R02521, EC 1.13.11.27). Catalysed by 4-hydroxyphenylpyruvate dioxygenase: Dd703_4023.
2,4-Dihydroxyhept-2-enedioate => Succinate semialdehyde. Succinate semialdehyde + Pyruvate <=> 2,4-Dihydroxyhept-2-enedioate (R01647, EC 4.1.2.52). Catalysed by 4-hydroxy-2-oxoheptanedioate aldolase: Dd703_3135.
Succinate semialdehyde => Succinate. Succinate semialdehyde + NAD+ + H2O <=> Succinate + NADH + H+ (R00713, EC 1.2.1.16). Catalysed by succinate-semialdehyde dehydrogenase / glutarate-semialdehyde dehydrogenase: Dd703_1223, Dd703_1785.
Succinate semialdehyde => Succinate. Succinate semialdehyde + NADP+ + H2O <=> Succinate + NADPH + H+ (R00714, EC 1.2.1.16, 1.2.1.79). Catalysed by succinate-semialdehyde dehydrogenase / glutarate-semialdehyde dehydrogenase: Dd703_1223, Dd703_1785.
(R)-3-(4-Hydroxyphenyl)lactate <=> 3-(4-Hydroxyphenyl)pyruvate. (R)-3-(4-Hydroxyphenyl)lactate + NAD+ <=> 3-(4-Hydroxyphenyl)pyruvate + NADH + H+ (R03337, EC 1.1.1.237). Catalysed by hydroxycarboxylate dehydrogenase B: Dd703_1300, Dd703_1601.
(R)-3-(4-Hydroxyphenyl)lactate <=> 3-(4-Hydroxyphenyl)pyruvate. (R)-3-(4-Hydroxyphenyl)lactate + NADP+ <=> 3-(4-Hydroxyphenyl)pyruvate + NADPH + H+ (R03339, EC 1.1.1.237). Catalysed by hydroxycarboxylate dehydrogenase B: Dd703_1300, Dd703_1601.
3,4-Dihydroxyphenylethyleneglycol <=> 3,4-Dihydroxymandelaldehyde. 3,4-Dihydroxyphenylethyleneglycol + NAD+ <=> 3,4-Dihydroxymandelaldehyde + NADH + H+ (R04880, EC 1.1.1.1). Catalysed by S-(hydroxymethyl)glutathione dehydrogenase / alcohol dehydrogenase: Dd703_2311; acetaldehyde dehydrogenase / alcohol dehydrogenase: Dd703_1955; alcohol dehydrogenase: Dd703_1776.
